Oxidative phosphorylation - Methylobacterium radiodurans
KEGG pathway meti00190
Organism: Methylobacterium radiodurans (Prokaryotes > Bacteria > Alphaproteobacteria > Methylobacterium)
Derived from the reference map by orthology, which does not show that the pathway is active here.
Class: Metabolism > Energy metabolism

Reactions:
* Succinate + Quinone => Fumarate + Hydroquinone. Quinone + Succinate <=> Hydroquinone + Fumarate (R02164, EC 1.3.5.1). Catalysed by succinate dehydrogenase flavoprotein subunit: DK427_15275; succinate dehydrogenase iron-sulfur subunit: DK427_15280; succinate dehydrogenase cytochrome b subunit: sdhC (DK427_15265); succinate dehydrogenase membrane anchor subunit: sdhD (DK427_15270); succinate dehydrogenase flavoprotein subunit: DK427_21085; succinate dehydrogenase iron-sulfur subunit: DK427_21055; succinate dehydrogenase subunit C: DK427_21060; succinate dehydrogenase subunit D: DK427_21070.
* Ubiquinone + NADH + H+ => Ubiquinol + NAD+. Ubiquinone + NADH + H+ + 4 H+ <=> Ubiquinol + NAD+ + 4 H+ (R11945, EC 7.1.1.2). Catalysed by NADH-quinone oxidoreductase subunit A: DK427_08570; NADH-quinone oxidoreductase subunit B: DK427_08575; NADH-quinone oxidoreductase subunit C: DK427_08580; NADH-quinone oxidoreductase subunit D: DK427_08585; NADH-quinone oxidoreductase subunit E: DK427_08590; NADH-quinone oxidoreductase subunit F: DK427_08595; NADH-quinone oxidoreductase subunit G: DK427_08600; NADH-quinone oxidoreductase subunit H: DK427_08605; NADH-quinone oxidoreductase subunit I: DK427_08610; NADH-quinone oxidoreductase subunit J: DK427_08615; NADH-quinone oxidoreductase subunit K: DK427_08620; NADH-quinone oxidoreductase subunit L: DK427_08625; NADH-quinone oxidoreductase subunit M: DK427_08630; NADH-quinone oxidoreductase subunit N: DK427_08635.

Other genes on the map:
* DK427_00975: cytochrome c family protein [K08738]
* DK427_01860: ATP F0F1 synthase subunit B [K02109]
* DK427_01865: F0F1 ATP synthase subunit B' [K02109]
* DK427_01870: F0F1 ATP synthase subunit C [K02110]
* DK427_01875: F0F1 ATP synthase subunit A [K02108]
* DK427_02690: oxidase [K02277; EC 7.1.1.9]
* DK427_02695: cytochrome oxidase subunit III [K02276; EC 7.1.1.9]
* DK427_02700: cytochrome c oxidase subunit I [K02274; EC 7.1.1.9]
* coxB (DK427_02705): cytochrome c oxidase subunit II [K02275; EC 7.1.1.9]
* DK427_05480: cytochrome C [K08738]
* DK427_07170: FAD-dependent oxidoreductase [K03885; EC 1.6.5.9]
* DK427_09810: cytochrome ubiquinol oxidase subunit I [K00425; EC 7.1.1.7]
* cydB (DK427_09815): cytochrome d ubiquinol oxidase subunit II [K00426; EC 7.1.1.7]
* ppk2 (DK427_11175): polyphosphate kinase 2 [K22468; EC 2.7.4.34]
* DK427_12640: inorganic diphosphatase [K01507; EC 3.6.1.1]
* petA (DK427_14050): ubiquinol-cytochrome c reductase iron-sulfur subunit [K00411; EC 7.1.1.8]
* DK427_14055: cytochrome b [K00410, K00412]
* DK427_14060: cytochrome c1 [K00413]
* DK427_14835: cytochrome C [K08738]
* DK427_16680: FAD-dependent oxidoreductase [K03885; EC 1.6.5.9]
* cyoD (DK427_18170): cytochrome o ubiquinol oxidase subunit IV [K02300]
* cyoC (DK427_18175): cytochrome o ubiquinol oxidase subunit III [K02299]
* cyoB (DK427_18180): cytochrome o ubiquinol oxidase subunit I [K02298; EC 7.1.1.3]
* cyoA (DK427_18185): ubiquinol oxidase subunit II [K02297; EC 7.1.1.3]
* cyoA (DK427_19780): ubiquinol oxidase subunit II [K02297; EC 7.1.1.3]
* cyoB (DK427_19785): cytochrome o ubiquinol oxidase subunit I [K02298; EC 7.1.1.3]
* cyoC (DK427_19790): cytochrome o ubiquinol oxidase subunit III [K02299]
* cyoD (DK427_19795): cytochrome o ubiquinol oxidase subunit IV [K02300]
* ccoP (DK427_20320): cytochrome-c oxidase, cbb3-type subunit III [K00406]
* DK427_20325: CcoQ/FixQ family Cbb3-type cytochrome c oxidase assembly chaperone [K00407]
* ccoO (DK427_20330): cytochrome-c oxidase, cbb3-type subunit II [K00405]
* ccoN (DK427_20335): cytochrome-c oxidase, cbb3-type subunit I [K00404; EC 7.1.1.9]
* DK427_21165: cytochrome c family protein [K08738]
* DK427_21310: heme A synthase [K02259; EC 1.17.99.9]
* DK427_21720: F0F1 ATP synthase subunit epsilon [K02114]
* atpD (DK427_21725): F0F1 ATP synthase subunit beta [K02112; EC 7.1.2.2, 7.2.2.1]
* DK427_21730: F0F1 ATP synthase subunit gamma [K02115]
* DK427_21735: F0F1 ATP synthase subunit alpha [K02111; EC 7.1.2.2, 7.2.2.1]
* DK427_21740: F0F1 ATP synthase subunit delta [K02113]
* DK427_21800: RNA degradosome polyphosphate kinase [K00937; EC 2.7.4.1]
* DK427_24420: hypothetical protein [K08738]
* coxB (DK427_25230): cytochrome c oxidase subunit II [K02275; EC 7.1.1.9]
* ctaD (DK427_25235): cytochrome c oxidase subunit I [K02274; EC 7.1.1.9]
* DK427_25240: protoheme IX farnesyltransferase [K02257; EC 2.5.1.141]
* DK427_25250: cytochrome c oxidase assembly protein [K02258]
* DK427_25255: cytochrome c oxidase subunit 3 [K02276; EC 7.1.1.9]

Compounds on the reference map, across all species:
H2O; ATP; NAD+; NADH; Oxygen; ADP; Orthophosphate; Diphosphate; Succinate; H+; Fumarate; Triphosphate

Modules complete in this genome:
* Fumarate reductase, prokaryotes (M00150)
* Cytochrome c oxidase, cbb3-type (M00156)
* NADH:quinone oxidoreductase, prokaryotes (M00144)
* Succinate dehydrogenase, prokaryotes (M00149)
* Cytochrome bc1 complex respiratory unit (M00151)
* Cytochrome c oxidase, prokaryotes (M00155)
* Cytochrome o ubiquinol oxidase (M00417)
* F-type ATPase, prokaryotes and chloroplasts (M00157)
